A KEGG organism pathway
Organism: Athene cunicularia (burrowing owl) (Eukaryotes > Animals > Birds > Strigiformes)
Genes are placed on KEGG's reference pathway by orthology. The organism may not use every step.
Only part of this genome's gene assignments is listed here.

Reaction sequence 1
Step 1: Uracil <=> 5,6-Dihydrouracil. 5,6-Dihydrouracil + NADP+ <=> Uracil + NADPH + H+ (R00978, EC 1.3.1.2). Catalysed by dihydropyrimidine dehydrogenase (NADP+): DPYD (113482868).
Step 2: 5,6-Dihydrouracil <=> 3-Ureidopropionate. 5,6-Dihydrouracil + H2O <=> 3-Ureidopropionate (R02269, EC 3.5.2.2). Catalysed by dihydropyrimidinase: DPYS (113476618).
Step 3: 3-Ureidopropionate => beta-Alanine. 3-Ureidopropionate + H2O <=> beta-Alanine + CO2 + Ammonia (R00905, EC 3.5.1.6). Catalysed by beta-ureidopropionase: UPB1 (113486122).
Step 4: New starting compound: Thymine <=> (R)-5,6-Dihydrothymine. (R)-5,6-Dihydrothymine + NADP+ <=> Thymine + NADPH + H+ (R01415, EC 1.3.1.2). Catalysed by dihydropyrimidine dehydrogenase (NADP+): DPYD.
Step 5: (R)-5,6-Dihydrothymine <=> (R)-3-Ureidoisobutyrate. (R)-5,6-Dihydrothymine + H2O <=> (R)-3-Ureidoisobutyrate (R03055, EC 3.5.2.2). Catalysed by dihydropyrimidinase: DPYS.
Step 6: (R)-3-Ureidoisobutyrate => (R)-3-Amino-2-methylpropanoate. (R)-3-Ureidoisobutyrate + H2O <=> (R)-3-Amino-2-methylpropanoate + CO2 + Ammonia (R04666, EC 3.5.1.6). Catalysed by beta-ureidopropionase: UPB1.

Reaction sequence 2
Step 1: UMP <=> UDP. ATP + UMP <=> ADP + UDP (R00158, EC 2.7.4.14). Catalysed by UMP-CMP kinase: CMPK1 (113482819); UMP-CMP kinase 2, mitochondrial: CMPK2 (113478960).
Step 2: UDP <=> UTP. ATP + UDP <=> ADP + UTP (R00156, EC 2.7.4.6). Catalysed by nucleoside-diphosphate kinase: NME7 (113478063), NME3 (113485532), 113486689, 113486690, 113491274; adenylate/nucleoside-diphosphate kinase: AK9 (113477777).
Step 3: UTP => CTP. ATP + UTP + Ammonia <=> ADP + Orthophosphate + CTP (R00571, EC 6.3.4.2). Catalysed by CTP synthase: CTPS2 (113479536), CTPS1 (113488277). Alternatively: ATP + UTP + L-Glutamine + H2O <=> ADP + Orthophosphate + CTP + L-Glutamate (R00573, EC 6.3.4.2). Catalysed by CTP synthase: CTPS2, CTPS1.
Step 4: CTP <=> CDP. ATP + CDP <=> ADP + CTP (R00570, EC 2.7.4.6). Catalysed by nucleoside-diphosphate kinase: NME7, NME3, 113486689, 113486690, 113491274; adenylate/nucleoside-diphosphate kinase: AK9.

Reaction sequence 3
Step 1: ADP => dADP. dADP + Thioredoxin disulfide + H2O <=> Thioredoxin + ADP (R02017, EC 1.17.4.1). Catalysed by ribonucleoside-diphosphate reductase subunit M1: RRM1 (113476025); ribonucleoside-diphosphate reductase subunit M2: RRM2B (113476693), RRM2 (113478284).
Step 2: dADP => dATP. ATP + dADP <=> ADP + dATP (R01137, EC 2.7.4.6). Catalysed by nucleoside-diphosphate kinase: NME7, NME3, 113486689, 113486690, 113491274; adenylate/nucleoside-diphosphate kinase: AK9.
Step 3: New starting compound: GDP => dGDP. dGDP + Thioredoxin disulfide + H2O <=> GDP + Thioredoxin (R02019, EC 1.17.4.1). Catalysed by ribonucleoside-diphosphate reductase subunit M1: RRM1; ribonucleoside-diphosphate reductase subunit M2: RRM2B, RRM2.
Step 4: dGDP => dGTP. ATP + dGDP <=> ADP + dGTP (R01857, EC 2.7.4.6). Catalysed by nucleoside-diphosphate kinase: NME7, NME3, 113486689, 113486690, 113491274; adenylate/nucleoside-diphosphate kinase: AK9.
Step 5: New starting compound: CDP => dCDP. dCDP + Thioredoxin disulfide + H2O <=> Thioredoxin + CDP (R02024, EC 1.17.4.1). Catalysed by ribonucleoside-diphosphate reductase subunit M1: RRM1; ribonucleoside-diphosphate reductase subunit M2: RRM2B, RRM2.
Step 6: dCDP <=> dCTP. ATP + dCDP <=> ADP + dCTP (R02326, EC 2.7.4.6). Catalysed by nucleoside-diphosphate kinase: NME7, NME3, 113486689, 113486690, 113491274; adenylate/nucleoside-diphosphate kinase: AK9.
Step 7: New starting compound: UDP => dUDP. dUDP + Thioredoxin disulfide + H2O <=> Thioredoxin + UDP (R02018, EC 1.17.4.1). Catalysed by ribonucleoside-diphosphate reductase subunit M1: RRM1; ribonucleoside-diphosphate reductase subunit M2: RRM2B, RRM2.
Step 8: dUDP <=> dUTP. ATP + dUDP <=> ADP + dUTP (R02331, EC 2.7.4.6). Catalysed by nucleoside-diphosphate kinase: NME7, NME3, 113486689, 113486690, 113491274; adenylate/nucleoside-diphosphate kinase: AK9.

Reaction sequence 4 (genes listed for only part of it)
Step 1: UDP => dUDP. Reaction R02018 (RRM1, RRM2B, RRM2), as in step 7 of reaction sequence 3.
Step 2: dUDP <=> dUTP. Reaction R02331 (NME7, NME3, 113486689, 113486690, 113491274, AK9), as in step 8 of reaction sequence 3.
Step 3: dUTP => dUMP. dUTP + H2O <=> dUMP + Diphosphate (R02100, EC 3.6.1.23). Catalysed by dUTP diphosphatase: DUT (113484167).
Step 4: dUMP => dTMP. Reaction R02101 or R06613.
Step 5: dTMP => dTDP. ATP + dTMP <=> ADP + dTDP (R02094, EC 2.7.4.9). Catalysed by dTMP kinase: DTYMK (113483672).
Step 6: dTDP <=> dTTP. ATP + dTDP <=> ADP + dTTP (R02093, EC 2.7.4.6). Catalysed by nucleoside-diphosphate kinase: NME7, NME3, 113486689, 113486690, 113491274; adenylate/nucleoside-diphosphate kinase: AK9.

Further reactions
(S)-Dihydroorotate <=> Orotate. (S)-Dihydroorotate + Quinone <=> Orotate + Hydroquinone (R01868, EC 1.3.5.2). Catalysed by dihydroorotate dehydrogenase: DHODH (113484634).
Orotate + 5-Phospho-alpha-D-ribose 1-diphosphate <=> Orotidine 5'-phosphate. Orotidine 5'-phosphate + Diphosphate <=> Orotate + 5-Phospho-alpha-D-ribose 1-diphosphate (R01870, EC 2.4.2.10). Catalysed by uridine monophosphate synthetase: UMPS (113482383).
Orotidine 5'-phosphate => UMP. Orotidine 5'-phosphate <=> UMP + CO2 (R00965, EC 4.1.1.23). Catalysed by uridine monophosphate synthetase: UMPS.
UMP => Uridine. UMP + H2O <=> Uridine + Orthophosphate (R00963, EC 3.1.3.5). Catalysed by 5'-nucleotidase: 113478938, 113481189, NT5C2 (113481519), NT5M (113485775), NT5C (113486743), NT5C1A (113488326); 5'-nucleotidase: NT5E (113477697).
Uridine => UMP. ATP + Uridine <=> ADP + UMP (R00964, EC 2.7.1.48). Catalysed by uridine kinase: UCK2 (113482621), UCK1 (113486531), UCKL1 (113487458).
Uracil <=> Pseudouridine 5'-phosphate. Uracil + D-Ribose 5-phosphate <=> Pseudouridine 5'-phosphate + H2O (R01055, EC 4.2.1.70). Catalysed by pseudouridylate synthase / pseudouridine kinase: 113475947.
Uridine => UMP. UTP + Uridine <=> UDP + UMP (R00967). Catalysed by uridine kinase: UCK2, UCK1, UCKL1.
Uridine => UMP. GTP + Uridine <=> GDP + UMP (R00968, EC 2.7.1.48). Catalysed by uridine kinase: UCK2, UCK1, UCKL1.
Uridine => UMP. ITP + Uridine <=> IDP + UMP (R00970). Catalysed by uridine kinase: UCK2, UCK1, UCKL1.
Uridine <=> Uracil. Uridine + Orthophosphate <=> Uracil + alpha-D-Ribose 1-phosphate (R01876, EC 2.4.2.3). Catalysed by uridine phosphorylase: UPP1 (113477101), UPP2 (113482030).
Uridine => UMP. dGTP + Uridine <=> dGDP + UMP (R01880). Catalysed by uridine kinase: UCK2, UCK1, UCKL1.
Uridine => UMP. dTTP + Uridine <=> dTDP + UMP (R02097). Catalysed by uridine kinase: UCK2, UCK1, UCKL1.
Uridine => UMP. dCTP + Uridine <=> dCDP + UMP (R02327). Catalysed by uridine kinase: UCK2, UCK1, UCKL1.
Uridine => UMP. dUTP + Uridine <=> dUDP + UMP (R02332). Catalysed by uridine kinase: UCK2, UCK1, UCKL1.
UDP => UMP. UDP + H2O <=> UMP + Orthophosphate (R00155, EC 3.6.1.5, 3.6.1.6). Catalysed by apyrase: ENTPD3 (113477293), ENTPD1 (113481653), 113486479; ectonucleoside triphosphate diphosphohydrolase 5/6: ENTPD6 (113478395), ENTPD5 (113480570); ectonucleoside triphosphate diphosphohydrolase 4: ENTPD4 (113488116).
dUMP => dUDP. ATP + dUMP <=> ADP + dUDP (R02098, EC 2.7.4.9). Catalysed by dTMP kinase: DTYMK.
dUMP => Deoxyuridine. dUMP + H2O <=> Deoxyuridine + Orthophosphate (R02102, EC 3.1.3.5, 3.1.3.89). Catalysed by 5'-nucleotidase: 113478938, 113481189, NT5C2, NT5M, NT5C, NT5C1A; 5'-deoxynucleotidase: HDDC2 (113478862); 5'-nucleotidase: NT5E.
Deoxyuridine => dUMP. ATP + Deoxyuridine <=> ADP + dUMP (R02099, EC 2.7.1.21). Catalysed by thymidine kinase: TK2 (113484250).
Deoxyuridine <=> Uracil. Deoxyuridine + Orthophosphate <=> Uracil + 2-Deoxy-D-ribose 1-phosphate (R02484, EC 2.4.2.3). Catalysed by uridine phosphorylase: UPP1, UPP2.
dTMP => Thymidine. dTMP + H2O <=> Thymidine + Orthophosphate (R01569, EC 3.1.3.5, 3.1.3.89). Catalysed by 5'-nucleotidase: 113478938, 113481189, NT5C2, NT5M, NT5C, NT5C1A; 5'-deoxynucleotidase: HDDC2; 5'-nucleotidase: NT5E.
Thymidine => dTMP. ATP + Thymidine <=> ADP + dTMP (R01567, EC 2.7.1.21). Catalysed by thymidine kinase: TK2.
dTDP => dTMP. dTDP + H2O <=> dTMP + Orthophosphate (R02092, EC 3.6.1.5). Catalysed by apyrase: ENTPD3, ENTPD1, 113486479.
dTTP => dTDP. dTTP + H2O <=> dTDP + Orthophosphate (R02095, EC 3.6.1.5). Catalysed by apyrase: ENTPD3, ENTPD1, 113486479.
dTTP => dTMP. dTTP + H2O <=> dTMP + Diphosphate (R11323, EC 3.6.1.9, 3.6.1.-). Catalysed by ectonucleotide pyrophosphatase/phosphodiesterase family member 1/3: ENPP3 (113477616), ENPP1 (113477855); putative bifunctional nucleoside triphosphate pyrophosphatase / methyltransferase: ASMTL (113478666).
UTP => UDP. UTP + H2O <=> UDP + Orthophosphate (R00159, EC 3.6.1.5). Catalysed by apyrase: ENTPD3, ENTPD1, 113486479.
UTP => UMP. UTP + H2O <=> UMP + Diphosphate (R00662, EC 3.6.1.9, 3.6.1.-). Catalysed by ectonucleotide pyrophosphatase/phosphodiesterase family member 1/3: ENPP3, ENPP1; putative bifunctional nucleoside triphosphate pyrophosphatase / methyltransferase: ASMTL.
CTP => CMP. CTP + H2O <=> CMP + Diphosphate (R00515, EC 3.6.1.9, 3.6.1.-). Catalysed by ectonucleotide pyrophosphatase/phosphodiesterase family member 1/3: ENPP3, ENPP1; putative bifunctional nucleoside triphosphate pyrophosphatase / methyltransferase: ASMTL.
Cytidine => CMP. ATP + Cytidine <=> ADP + CMP (R00513, EC 2.7.1.48). Catalysed by uridine kinase: UCK2, UCK1, UCKL1.
CMP => Cytidine. CMP + H2O <=> Cytidine + Orthophosphate (R00511, EC 3.1.3.5, 3.1.3.91). Catalysed by 5'-nucleotidase: 113478938, 113481189, NT5C2, NT5M, NT5C, NT5C1A; 5'-nucleotidase: NT5E; 7-methylguanosine nucleotidase: NT5C3A (113477511), NT5C3B (113489077).
Cytidine => CMP. UTP + Cytidine <=> UDP + CMP (R00516). Catalysed by uridine kinase: UCK2, UCK1, UCKL1.
CMP <=> CDP. ATP + CMP <=> ADP + CDP (R00512, EC 2.7.4.14). Catalysed by UMP-CMP kinase: CMPK1; UMP-CMP kinase 2, mitochondrial: CMPK2.
CDP => CMP. CDP + H2O <=> CMP + Orthophosphate (R00514, EC 3.6.1.5). Catalysed by apyrase: ENTPD3, ENTPD1, 113486479.
dCMP => dUMP. dCMP + H2O <=> dUMP + Ammonia (R01663, EC 3.5.4.12). Catalysed by dCMP deaminase: DCTD (113479391).
dCMP => Deoxycytidine. dCMP + H2O <=> Deoxycytidine + Orthophosphate (R01664, EC 3.1.3.5, 3.1.3.89). Catalysed by 5'-nucleotidase: 113478938, 113481189, NT5C2, NT5M, NT5C, NT5C1A; 5'-deoxynucleotidase: HDDC2; 5'-nucleotidase: NT5E.
Deoxycytidine => dCMP. ATP + Deoxycytidine <=> ADP + dCMP (R01666, EC 2.7.1.74). Catalysed by deoxycitidine/deoxyadenosine/deoxyguanosine kinase: DCK (113479483), 113485095.
dCMP <=> dCDP. ATP + dCMP <=> ADP + dCDP (R01665, EC 2.7.4.14). Catalysed by UMP-CMP kinase: CMPK1; UMP-CMP kinase 2, mitochondrial: CMPK2.
2'-Deoxy-5-hydroxymethylcytidine-5'-diphosphate => 2'-Deoxy-5-hydroxymethylcytidine-5'-triphosphate. 2'-Deoxy-5-hydroxymethylcytidine-5'-diphosphate + ATP <=> 2'-Deoxy-5-hydroxymethylcytidine-5'-triphosphate + ADP (R00139, EC 2.7.4.6). Catalysed by nucleoside-diphosphate kinase: NME7, NME3, 113486689, 113486690, 113491274.
Deoxycytidine => Deoxyuridine. Deoxycytidine + H2O <=> Deoxyuridine + Ammonia (R02485, EC 3.5.4.5). Catalysed by cytidine deaminase: CDA (113487855).
Cytidine => CMP. GTP + Cytidine <=> GDP + CMP (R00517, EC 2.7.1.48). Catalysed by uridine kinase: UCK2, UCK1, UCKL1.
Cytidine => CMP. dATP + Cytidine <=> dADP + CMP (R01548). Catalysed by uridine kinase: UCK2, UCK1, UCKL1.
Cytidine => Uridine. Cytidine + H2O <=> Uridine + Ammonia (R01878, EC 3.5.4.5). Catalysed by cytidine deaminase: CDA.
Cytidine => CMP. dGTP + Cytidine <=> dGDP + CMP (R02091). Catalysed by uridine kinase: UCK2, UCK1, UCKL1.
Cytidine => CMP. dCTP + Cytidine <=> dCDP + CMP (R02371). Catalysed by uridine kinase: UCK2, UCK1, UCKL1.
Cytidine => CMP. dUTP + Cytidine <=> dUDP + CMP (R02372). Catalysed by uridine kinase: UCK2, UCK1, UCKL1.
CTP => CDP. CTP + H2O <=> CDP + Orthophosphate (R00569, EC 3.6.1.5). Catalysed by apyrase: ENTPD3, ENTPD1, 113486479.
P1,P4-Bis(5'-uridyl) tetraphosphate => UTP. P1,P4-Bis(5'-uridyl) tetraphosphate + H2O <=> UTP + UMP (R00969, EC 3.6.1.17). Catalysed by bis(5'-nucleosidyl)-tetraphosphatase: NUDT2 (113489663).
Pseudouridine => Pseudouridine 5'-phosphate. ATP + Pseudouridine <=> ADP + Pseudouridine 5'-phosphate (R03315, EC 2.7.1.83). Catalysed by pseudouridylate synthase / pseudouridine kinase: 113475947.

This pathway is Pyrimidine metabolism - Athene cunicularia (burrowing owl).
KEGG pathway acun00240
Class: Metabolism > Nucleotide metabolism

Modules complete in this genome
Pyrimidine degradation, uracil => beta-alanine, thymine => 3-aminoisobutanoate (M00046)
Pyrimidine ribonucleotide biosynthesis, UMP => UDP/UTP,CDP/CTP (M00052)
Deoxyribonucleotide biosynthesis, ADP/GDP/CDP/UDP => dATP/dGTP/dCTP/dUTP (M00053)
